Chromatin organisation > nucleosome remodeling > SWI/SNF chromatin remodeling complexes > core modules > component BSH
Solanum lycopersicum, MapMan bin assignment (MapMan store resource 539)

Identifier: 12.4.1.1.5
Parent bin: Chromatin organisation > nucleosome remodeling > SWI/SNF chromatin remodeling complexes > core modules

Genes assigned to this bin (2):
- Solyc11g013400
- Solyc11g013410
